# Two-component system - Ectothiorhodospira haloalkaliphila
KEGG pathway hhc02020
Organism: Ectothiorhodospira haloalkaliphila (Prokaryotes > Bacteria > other Gammaproteobacteria > Ectothiorhodospira)
The steps and any description are KEGG's general ones. This genome's genes are matched to them by orthology.
Only part of this genome's gene assignments is listed here.
Class: Environmental Information Processing > Signal transduction

Two-component signal transduction systems enable bacteria to sense, respond, and adapt to changes in their environment or in their intracellular state. Each two-component system consists of a sensor protein-histidine kinase (HK) and a response regulator (RR). In the prototypical two-component pathway, the sensor HK phosphorylates its own conserved His residue in response to a signal(s) in the environment. Subsequently, the phosphoryl group of HK is transferred onto a specific Asp residue on the RR. The activated RR can then effect changes in cellular physiology, often by regulating gene expression. Two-component pathways thus often enable cells to sense and respond to stimuli by inducing changes in transcription.

[Interactions and regulation (reference wiring, genes placed by orthology)]
- Orthophosphate is linked to M911_12605 [phoR] (relation type not given).
- Magnesium cation is linked to M911_00970 [phoQ] (relation type not given).
- Polymyxin B is linked to M911_00970 [phoQ] (relation type not given).
- M911_06055 [csrA] induces expression of M911_05255 [barA].
- M911_05255 [barA] activates sirA by phosphorylation.
- Nitrogen is linked to M911_16525 [glnL] and M911_01125 [ntrY] (relation type not given).
- The complex of M911_06305 [cheA] + M911_12385 [aer]/M911_09695 [mcp] + M911_06335 [cheW] activates M911_07190 [cheB] by phosphorylation.
- M911_07190 [cheB] inhibits M911_12385 [aer]/M911_09695 [mcp] by demethylation.
- M911_07175 [cheR]/M911_10990 [cheR] activates M911_12385 [aer]/M911_09695 [mcp] by methylation.
- AI-2 is linked to M911_09470 [luxP] (relation type not given).

[Genes]
- M911_06910: fumarate reductase [K00244; EC 1.3.5.1]
- M911_06905: fumarate reductase [K00245; EC 1.3.5.1]
- M911_15505: cbb3-type cytochrome c oxidase subunit I [K00404; EC 7.1.1.9]
- M911_02600: iron-sulfur protein [K00411; EC 7.1.1.8]
- M911_12440: ubiquinol-cytochrome C reductase, iron-sulfur subunit [K00411; EC 7.1.1.8]
- M911_07290: cytochrome D ubiquinol oxidase subunit I [K00425; EC 7.1.1.7]
- M911_07285: ubiquinol oxidase subunit II [K00426; EC 7.1.1.7]
- M911_07175: chemotaxis protein CheR [K00575; EC 2.1.1.80]
- M911_10990: chemotaxis protein [K00575; EC 2.1.1.80]
- M911_13575: acetyl-CoA acetyltransferase [K00626; EC 2.3.1.9]
- glnD (M911_05310): protein-PII uridylyltransferase [K00990; EC 2.7.7.59]
- M911_13305: hypothetical protein [K01077; EC 3.1.3.1]
- M911_02340: UDP-N-acetylglucosamine 2-epimerase [K01791; EC 5.1.3.14]
- glnA (M911_16515): glutamine synthetase [K01915; EC 6.3.1.2]
- M911_07405: sugar ABC transporter substrate-binding protein [K01991]
- M911_13370: phosphate-binding protein [K02040]
- M911_05110: flagellar motor protein MotA [K02556]
- M911_06115: hypothetical protein [K02556]
- motC (M911_06315): flagellar motor protein [K02556]
- M911_02795: histidine kinase [K02668; EC 2.7.13.3]
- M911_09695: chemotaxis protein [K03406]
- M911_06305: chemotaxis protein CheA [K03407; EC 2.7.13.3]
- M911_06335: chemotaxis protein CheW [K03408]
- M911_07190: chemotaxis protein [K03412; EC 3.1.1.61, 3.5.1.44]
- M911_06055: carbon storage regulator [K03563]
- M911_12385: chemotaxis protein [K03776]
- M911_05205: serine peptidase [K04771; EC 3.4.21.107]
- M911_14965: chemotaxis protein CheW [K06598]
- M911_12605: histidine kinase [K07636; EC 2.7.13.3]
- M911_00970: histidine kinase [K07637; EC 2.7.13.3]
- M911_12840: histidine kinase [K07642; EC 2.7.13.3]
- M911_05255: histidine kinase [K07678; EC 2.7.13.3]
- sirA (M911_09570): two-component system, NarL family, invasion response regulator UvrY [K07689]
- M911_16525: histidine kinase [K07708; EC 2.7.13.3]
- M911_00175: histidine kinase [K08082; EC 2.7.13.3]
- M911_15935: cytochrome C551 [K08738]
- M911_05080: hypothetical protein [K08926]
- M911_10330: light harvesting protein subunit alpha [K08926]
- M911_04085: light-harvesting protein B:885 subunit beta [K08927]
- M911_05075: light harvesting protein subunit beta [K08927]
- M911_06110: light-harvesting protein B:800-850 subunit beta [K08927]
- M911_10320: photosynthetic reaction center subunit M [K08929]
- M911_09470: ABC transporter substrate-binding protein [K10910]
- M911_00515: ABC transporter substrate-binding protein [K11688]
- M911_14525: ABC transporter substrate-binding protein [K11688]
- M911_14530: C4-dicarboxylate ABC transporter permease [K11689]
- M911_14535: C4-dicarboxylate ABC transporter [K11690]
- M911_02450: type I secretion protein TolC [K12340]
- M911_08845: hypothetical protein [K12340]
- M911_09715: transporter [K12340]
- M911_11660: type I secretion protein TolC [K12340]
- M911_01125: histidine kinase [K13598; EC 2.7.13.3]
- M911_10435: response regulator receiver protein [K20974; EC 2.7.13.3]
- M911_06360: phosphotyrosine protein phosphatase [K25307; EC 3.1.3.48]
